Protein pupylation in Pseudonocardia benzenivorans CB1190

Class: Protein modification. Proteins placed by automatic annotation (unreviewed entries).

Other members. Genes: pafA (Psed_3293, F4CX42)
